Dimethylallyl diphosphate biosynthesis in Microbacterium telephonicum

Class: Isoprenoid biosynthesis. Proteins placed by automatic annotation (unreviewed entries).

Sub-pathway: dimethylallyl diphosphate from (2E)-4-hydroxy-3-methylbutenyl diphosphate
Step 1 of 1: 4-hydroxy-3-methylbut-2-enyl diphosphate reductase (EC 1.17.7.4). Genes: ispH (C7474_1159, A0A498C956)
  isopentenyl diphosphate + 2 oxidized [2Fe-2S]-[ferredoxin] + H2O = (2E)-4-hydroxy-3-methylbut-2-enyl diphosphate + 2 reduced [2Fe-2S]-[ferredoxin] + 2 H(+) [RHEA:24488]
  dimethylallyl diphosphate + 2 oxidized [2Fe-2S]-[ferredoxin] + H2O = (2E)-4-hydroxy-3-methylbut-2-enyl diphosphate + 2 reduced [2Fe-2S]-[ferredoxin] + 2 H(+) [RHEA:24825]

Sub-pathway: dimethylallyl diphosphate from isopentenyl diphosphate
Step 1 of 1: isopentenyl-diphosphate Delta-isomerase (EC 5.3.3.2). Genes: idi (C7474_1250, A0A498C1Y1)
  isopentenyl diphosphate = dimethylallyl diphosphate [RHEA:23284]
